MapMan bin: Chromatin organisation > histone chaperone activities > FACT histone chaperone complex
Species: Oryza brachyantha
Database: MapMan bin assignment (PLAZA 5.0)
Identifier: 12.2.2
Parent bin: Chromatin organisation > histone chaperone activities
Child terms with annotated genes: Chromatin organisation > histone chaperone activities > FACT histone chaperone complex > component SPT16 (1); Chromatin organisation > histone chaperone activities > FACT histone chaperone complex > component SSRP (2)

Chromatin organisation > histone chaperone activities > FACT histone chaperone complex > component SPT16 (1):
LOC102699771

Chromatin organisation > histone chaperone activities > FACT histone chaperone complex > component SSRP (2):
- LOC102712085 (FACT complex subunit SSRP1-B)
- LOC102720086 (FACT complex subunit SSRP1-A)
